FAD biosynthesis in Paraburkholderia largidicola

Class: Cofactor biosynthesis. Proteins placed by automatic annotation (unreviewed entries).

Sub-pathway: FAD from FMN
Step 1 of 1: FAD synthase (EC 2.7.7.2); riboflavin kinase (EC 2.7.1.26). Genes: ribF (PPGU16_06310, A0A7I8BG08)
  FMN + ATP + H(+) = FAD + diphosphate [RHEA:17237]
  riboflavin + ATP = FMN + ADP + H(+) [RHEA:14357]
